Chorismate biosynthesis in Paenibacillus swuensis

Class: Metabolic intermediate biosynthesis. Proteins placed by automatic annotation (unreviewed entries).

Sub-pathway: chorismate from D-erythrose 4-phosphate and phosphoenolpyruvate
Step 2 of 7: 3-dehydroquinate synthase (EC 4.2.3.4). Genes: aroB (SY83_18560, A0A172TMC8)
  7-phospho-2-dehydro-3-deoxy-D-arabino-heptonate = 3-dehydroquinate + phosphate [RHEA:21968]
Step 3 of 7: 3-dehydroquinate dehydratase (EC 4.2.1.10). Genes: aroQ (SY83_19330, A0A172TMN5)
  3-dehydroquinate = 3-dehydroshikimate + H2O [RHEA:21096]
Step 4 of 7: shikimate dehydrogenase (NADP(+)) (EC 1.1.1.25); quinate/shikimate dehydrogenase [NAD(P)(+)] (EC 1.1.1.282); quinate/shikimate dehydrogenase (NAD(+)) (EC 1.1.1.24). Genes: aroE (SY83_14420, A0A172TJN8)
  shikimate + NADP(+) = 3-dehydroshikimate + NADPH + H(+) [RHEA:17737]
  shikimate + NAD(+) = 3-dehydroshikimate + NADH + H(+) [RHEA:17741]
  L-quinate + NAD(+) = 3-dehydroquinate + NADH + H(+) [RHEA:22364]
Step 5 of 7: shikimate kinase (EC 2.7.1.71). Genes: aroK (SY83_15395, A0A172TK57)
  shikimate + ATP = 3-phosphoshikimate + ADP + H(+) [RHEA:13121]
Step 6 of 7: 3-phosphoshikimate 1-carboxyvinyltransferase (EC 2.5.1.19). Genes: aroA (SY83_15410, A0A172TKY0)
  3-phosphoshikimate + phosphoenolpyruvate = 5-O-(1-carboxyvinyl)-3-phosphoshikimate + phosphate [RHEA:21256]
Step 7 of 7: chorismate synthase (EC 4.2.3.5). Genes: aroC (SY83_18565, A0A172TLQ9)
  5-O-(1-carboxyvinyl)-3-phosphoshikimate = chorismate + phosphate [RHEA:21020]
